MapMan bin: Nutrient uptake > metal homeostasis > copper > uptake transport > copper transporter (COPT)
Species: Saccharum spontaneum
Database: MapMan bin assignment (PLAZA 5.0)
Identifier: 25.4.3.2.1
Parent bin: Nutrient uptake > metal homeostasis > copper > uptake transport

Genes assigned to this bin (14):
- Sspon.01G0011110-1A
- Sspon.03G0005560-2D
- Sspon.01G0011110-4D
- Sspon.01G0011110-3C
- Sspon.05G0011740-2B
- Sspon.03G0027910-3D
- Sspon.03G0005560-1P
- Sspon.01G0011110-2B
- Sspon.07G0027580-2D
- Sspon.05G0011740-3D
- Sspon.01G0011110-1T
- Sspon.05G0011740-1A
- Sspon.03G0005560-1A
- Sspon.07G0027580-1B
